UDP-alpha-D-xylose biosynthesis in Strigomonas culicis

Class: Nucleotide-sugar biosynthesis. Proteins placed by automatic annotation (unreviewed entries).

Sub-pathway: UDP-alpha-D-xylose from UDP-alpha-D-glucuronate
Step 1 of 1: UDP-glucuronate decarboxylase (EC 4.1.1.35). Genes: STCU_01424 (S9V102)
  UDP-alpha-D-glucuronate + H(+) = UDP-alpha-D-xylose + CO2 [RHEA:23916]
